# Protein homeostasis > ubiquitin-proteasome system > membrane-associated protein degradation > ER-associated protein degradation (ERAD) > substrate processing > E4 multiubiquitination enzyme (UFD2)

Organism: Solanum lycopersicum
Source: MapMan bin assignment (PLAZA 5.0)

Genes assigned to this bin (2):
- Solyc02g088550.4
- Solyc06g074770.4

Identifier: 19.2.4.2.3.1
Parent bin: Protein homeostasis > ubiquitin-proteasome system > membrane-associated protein degradation > ER-associated protein degradation (ERAD) > substrate processing
